Organism: Lysobacter spongiicola DSM 21749. Proteins placed by automatic annotation (unreviewed entries).

Member: thymidylate synthase (EC 2.1.1.45). Genes: thyA (SAMN02745674_01890, A0A1T4QZN6)
  dUMP + (6R)-5,10-methylene-5,6,7,8-tetrahydrofolate = 7,8-dihydrofolate + dTMP [RHEA:12104]

Pathway: dTTP biosynthesis (pyrimidine metabolism) in Lysobacter spongiicola DSM 21749.
